One subsystem of 419474.10 (emmamglass/ProbioticsAndWomensHealth), a genome-scale metabolic model of Brucella haematophila: 6 reactions and 1 gene.
The model file names no subsystems; reactions are grouped by the subsystem or pathway that their identifiers have in BiGG, VMH, KEGG or MetaCyc, so a group may be only a fragment of its pathway.
Gene identifiers with a prefix, such as ops:A8A54_17050, appear to be sequence matches in KEGG and can belong to other species.

1. 2-(2'-methylthio)ethylmalate hydroxymutase, EC 5.4.4.-
   2-(2'-Methylthio)ethylmalate ⇌ 3-(2'-Methylthio)ethylmalate  (cytosol)
   Genes: ops:A8A54_17050

2. 2-(3'-methylthio)heptylmalate hydroxymutase, EC 5.4.4.-
   2-(7'-Methylthio)heptylmalate ⇌ 3-(7'-Methylthio)heptylmalate  (cytosol)
   Genes: ops:A8A54_17050

3. 2-(3'-methylthio)butylmalate hydroxymutase, EC 5.4.4.-
   2-(4'-Methylthio)butylmalate ⇌ 3-(4'-Methylthio)butylmalate  (cytosol)
   Genes: ops:A8A54_17050

4. 2-(3'-methylthio)pentylmalate hydroxymutase, EC 5.4.4.-
   2-(5'-Methylthio)pentylmalate ⇌ 3-(5'-Methylthio)pentylmalate  (cytosol)
   Genes: ops:A8A54_17050

5. 2-(3'-methylthio)hexylmalate hydroxymutase, EC 5.4.4.-
   2-(6'-Methylthio)hexylmalate ⇌ 3-(6'-Methylthio)hexylmalate  (cytosol)
   Genes: ops:A8A54_17050

6. 2-(3'-methylthio)propylmalate hydroxymutase, EC 5.4.4.-
   2-(3'-Methylthio)propylmalate ⇌ 3-(3'-Methylthio)propylmalate  (cytosol)
   Genes: ops:A8A54_17050

Subsystem: Glucosinolate biosynthesis